Pathway: Notch signaling pathway - Cervus canadensis (wapiti)
KEGG pathway ccad04330
Organism: Cervus canadensis (wapiti) (Eukaryotes > Animals > Mammals > Artiodactyla)
The steps and any description are KEGG's general ones. This genome's genes are matched to them by orthology.
Class: Environmental Information Processing > Signal transduction

Interactions and regulation (reference wiring, genes placed by orthology)
* MFNG/LFNG activates and inhibits NOTCH1 group (NOTCH1, NOTCH2, NOTCH3, NOTCH4).
* NOTCH1 group activates DTX2 group (DTX2, DTX4, DTX1, DTX3, DTX3L).
* NOTCH1 group is linked to RBPJL/RBPJ/122432993 [RBPSUH] via Notch intracellular domain.
* RBPJL/RBPJ/122432993 [RBPSUH] induces expression of HES1/HES5, PTCRA and HEY2/HEY1/HEYL.
* RBPJL/RBPJ/122432993 [RBPSUH] binds SNW1.
* DLL3/DLL1/DLL4 activates NOTCH1 group.
* JAG1/JAG2 activates and inhibits NOTCH1 group.
* ADAM17 activates NOTCH1 group.
* NUMBL/NUMB inhibits NOTCH1 group.
* The complex of APH1B/APH1A + PSEN1/PSEN2/122454484 [PSEN1] + PSENEN + NCSTN activates NOTCH1 group.
* The complex of EP300 group (EP300, CREBBP, KAT2A, KAT2B) + MAML2/MAML1/MAML3 activates RBPJL/RBPJ/122432993 [RBPSUH].
* DVL2/DVL1/DVL3 inhibits NOTCH1 group.
* The complex of HDAC2/HDAC1/122450301 [HDAC1_2] + CTBP2/CTBP1 inhibits RBPJL/RBPJ/122432993 [RBPSUH].
* HES1 inhibits RBPJL/RBPJ/122432993 [RBPSUH].
* The complex of HDAC2/HDAC1/122450301 [HDAC1_2] + TLE7 group (TLE7, TLE6, TLE2, TLE3, TLE4, 122452850 [GRO]) inhibits RBPJL/RBPJ/122432993 [RBPSUH].
* The complex of HDAC2/HDAC1/122450301 [HDAC1_2] + CIRSR/122437109 [CIR] + NCOR2 inhibits RBPJL/RBPJ/122432993 [RBPSUH].
* ATXN1L/ATXN1 inhibits RBPJL/RBPJ/122432993 [RBPSUH].

Genes
* DLL3 (122421668): delta-like protein 3 [K06051]
* DLL1 (122434089): delta-like protein 1 [K06051]
* DLL4 (122443411): delta-like protein 4 [K06051]
* JAG1 (122448031): protein jagged-1 [K06052]
* JAG2 (122455278): protein jagged-2 isoform X1 [K21635]
* MFNG (122423402): beta-1,3-N-acetylglucosaminyltransferase manic fringe [K05948; EC 2.4.1.222]
* LFNG (122433209): beta-1,3-N-acetylglucosaminyltransferase lunatic fringe isoform X1 [K05948; EC 2.4.1.222]
* NOTCH1 (122442330): neurogenic locus notch homolog protein 1 [K02599]
* NOTCH2 (122435310): neurogenic locus notch homolog protein 2 isoform X1 [K20994]
* NOTCH3 (122440642): neurogenic locus notch homolog protein 3 isoform X1 [K20995]
* NOTCH4 (122429904): neurogenic locus notch homolog protein 4 [K20996]
* RBPJL (122448554): recombining binding protein suppressor of hairless-like protein isoform X1 [K06053]
* RBPJ (122422354): recombining binding protein suppressor of hairless isoform X1 [K06053]
* 122432993: recombining binding protein suppressor of hairless [K06053]
* HES1 (122444707): transcription factor HES-1 [K06054]
* HES5 (122452255): transcription factor HES-5 [K06055]
* HEY2 (122422802): hairy/enhancer-of-split related with YRPW motif protein 2 [K09091]
* HEY1 (122451258): hairy/enhancer-of-split related with YRPW motif protein 1 [K09091]
* HEYL (122437177): hairy/enhancer-of-split related with YRPW motif-like protein isoform X1 [K09091]
* PTCRA (122429149): pre T-cell antigen receptor alpha [K06056]
* DVL2 (122446196): segment polarity protein dishevelled homolog DVL-2 isoform X1 [K02353]
* DVL1 (122452413): segment polarity protein dishevelled homolog DVL-1 isoform X1 [K02353]
* DVL3 (122444865): segment polarity protein dishevelled homolog DVL-3 isoform X1 [K02353]
* NUMBL (122420567): numb-like protein isoform X1 [K06057]
* NUMB (122443828): protein numb homolog isoform X1 [K06057]
* DTX2 (122433118): probable E3 ubiquitin-protein ligase DTX2 isoform X1 [K06058; EC 2.3.2.27]
* DTX4 (122449635): E3 ubiquitin-protein ligase DTX4 isoform X1 [K06058; EC 2.3.2.27]
* DTX1 (122422997): E3 ubiquitin-protein ligase DTX1 [K06058; EC 2.3.2.27]
* DTX3 (122427269): probable E3 ubiquitin-protein ligase DTX3 isoform X1 [K06058; EC 2.3.2.27]
* DTX3L (122444634): E3 ubiquitin-protein ligase DTX3L isoform X1 [K06058; EC 2.3.2.27]
* ADAM17 (122442085): disintegrin and metalloproteinase domain-containing protein 17 isoform X1 [K06059; EC 3.4.24.86]
* PSEN1 (122443826): presenilin-1 isoform X1 [K04505; EC 3.4.23.-]
* 122454484: presenilin-1-like [K04505; EC 3.4.23.-]
* PSEN2 (122452101): presenilin-2 isoform X1 [K04522; EC 3.4.23.-]
* PSENEN (122421470): gamma-secretase subunit PEN-2 [K06170]
* NCSTN (122430879): nicastrin isoform X1 [K06171]
* APH1B (122443513): gamma-secretase subunit APH-1B isoform X1 [K06172]
* APH1A (122434150): gamma-secretase subunit APH-1A isoform X1 [K06172]
* MAML2 (122450356): mastermind-like protein 2 [K06061]
* MAML1 (122440588): mastermind-like protein 1 isoform X1 [K06061]
* MAML3 (122452394): mastermind-like protein 3 isoform X1 [K06061]
* EP300 (122423237): histone acetyltransferase p300 isoform X1 [K04498; EC 2.3.1.48]
* CREBBP (122432734): CREB-binding protein [K04498; EC 2.3.1.48]
* KAT2A (122441664): histone acetyltransferase KAT2A isoform X1 [K06062; EC 2.3.1.48]
* KAT2B (122445530): histone acetyltransferase KAT2B isoform X1 [K06062; EC 2.3.1.48]
* SNW1 (122443913): SNW domain-containing protein 1 [K06063]
* CTBP2 (122445833): C-terminal-binding protein 2 isoform X1 [K04496; EC 1.1.1.428]
* CTBP1 (122428111): C-terminal-binding protein 1 isoform X1 [K04496; EC 1.1.1.428]
* TLE7 (122421076): transducin-like enhancer protein 7 [K04497]
* TLE6 (122440191): transducin-like enhancer protein 6 isoform X1 [K04497]
* TLE2 (122440185): transducin-like enhancer protein 2 isoform X1 [K04497]
* TLE3 (122443099): transducin-like enhancer protein 3 isoform X1 [K04497]
* 122452850: transducin-like enhancer protein 1 isoform X1 [K04497]
* TLE4 (122452808): transducin-like enhancer protein 4 isoform X1 [K04497]
* NCOR2 (122424572): LOW QUALITY PROTEIN: nuclear receptor corepressor 2 [K06065]
* CIRSR (122453619): corepressor interacting with RBPJ 1 isoform X1 [K06066]
* 122437109: LOW QUALITY PROTEIN: corepressor interacting with RBPJ 1-like [K06066]
* 122450301: LOW QUALITY PROTEIN: histone deacetylase 1-like [K06067; EC 3.5.1.98]
* HDAC2 (122422660): histone deacetylase 2 [K06067; EC 3.5.1.98]
* HDAC1 (122426238): histone deacetylase 1 isoform X1 [K06067; EC 3.5.1.98]
* ATXN1L (122420734): ataxin-1-like [K23616]
* ATXN1 (122429079): ataxin-1 isoform X1 [K23616]
